AGORA2 Leuconostoc mesenteroides subsp mesenteroides ATCC 8293: Glycine, serine, alanine, and threonine metabolism
Organism: Leuconostoc mesenteroides subsp mesenteroides ATCC 8293
15 reactions and 15 genes.
Reactions are grouped by the subsystem they have in other AGORA2 strains.

reaction | equation | compartment | EC | gene rule | PMID
ALSPT: O3-acetyl-L-serine:pyrazole 1-(2-amino-2-carboxyethyl)transferase | O-Acetyl-L-serine + Pyrazole ⇌ Acetate + beta-Pyrazol-1-ylalanine + H+ | cytoplasm | - | kdsA [WP_011679578.1] | -
ASPKi: aspartate kinase, irreversible | L-aspartate + ATP → 4-Phospho-L-aspartate + ADP | cytoplasm | - | 203120.7.779.peg | -
ASAD: aspartate-semialdehyde dehydrogenase | L-Aspartate 4-semialdehyde + NADP+ + phosphate ⇌ 4-Phospho-L-aspartate + H+ + NADPH | cytoplasm | 1.2.1.11 | 203120.7.1898_2.peg | -
CHOLD: choline dehydrogenase | Choline + NAD+ → betaine aldehyde + H+ + NADH | cytoplasm | 1.1.1.-, 1.1.1.1 | adhP [LEUM_RS09340] or LEUM_RS02945 [WP_011679419.1] or adhE [LEUM_RS00695] | -
GCCb: glycine cleavage complex | S-Aminomethyldihydrolipoylprotein + 5,6,7,8-Tetrahydrofolate → Dihydrolipolprotein + 5,10-Methylenetetrahydrofolate + Ammonium | cytoplasm | 2.1.2.10 | purN [LEUM_RS03540] or purN [WP_011679516.1] | -
GHMT2r: Glycine Hydroxymethyltransferase, Reversible | L-serine + 5,6,7,8-Tetrahydrofolate ⇌ Glycine + H2O + 5,10-Methylenetetrahydrofolate | cytoplasm | 2.1.2.1 | 203120.7.783.peg | -
HSDx: homoserine dehydrogenase (NADH) | L-homoserine + NAD+ ⇌ L-Aspartate 4-semialdehyde + H+ + NADH | cytoplasm | 1.1.1.3 | 203120.7.781.peg | -
HSDy: homoserine dehydrogenase (NADPH) | L-homoserine + NADP+ ⇌ L-Aspartate 4-semialdehyde + H+ + NADPH | cytoplasm | 1.1.1.3 | 203120.7.781.peg | -
HSK: homoserine kinase | ATP + L-homoserine → ADP + H+ + O-phosphonato-L-homoserine(2-) | cytoplasm | 2.7.1.39 | 203120.7.780_6.peg | -
THRS: Threonine Synthase | H2O + O-phosphonato-L-homoserine(2-) → phosphate + L-threonine | cytoplasm | 4.2.3.1 | 203120.7.782.peg | -
THRD_L: L-Threonine Deaminase | L-threonine → 2-Oxobutanoate + Ammonium | cytoplasm | 4.3.1.19 | 203120.7.1914_3.peg | -
PGCDr: 3-Phospho-D-glycerateNAD+ 2-oxidoreductase | 3-Phospho-D-glycerate + NAD+ ⇌ 3-phosphonatooxypyruvate(3-) + H+ + NADH | cytoplasm | 1.1.1.95 | 203120.7.988.peg | -
PSERT: Phosphoserine Transaminase | 3-phosphonatooxypyruvate(3-) + L-glutamate → 2-Oxoglutarate + O-Phospho-L-serine | cytoplasm | 2.6.1.52 | 203120.7.1455_2.peg | -
PSP_L: Phosphoserine Phosphatase (L-Serine) | H2O + O-Phospho-L-serine → phosphate + L-serine | cytoplasm | 3.1.3.3 | - | -
CYSTS2: L-Serine hydro-lyase (adding homocysteine) | Hydrogen sulfide + L-serine → L-cysteine + H2O | cytoplasm | - | LEUM_RS06285 | -